S-adenosyl-L-methionine biosynthesis in Nocardia alba

Class: Amino-acid biosynthesis. Proteins placed by automatic annotation (unreviewed entries).

Sub-pathway: S-adenosyl-L-methionine from L-methionine
Step 1 of 1: methionine adenosyltransferase (EC 2.5.1.6). Genes: metK (DFR71_4061, A0A4R1FK64)
  L-methionine + ATP + H2O = S-adenosyl-L-methionine + phosphate + diphosphate [RHEA:21080]
